Dimethylallyl diphosphate biosynthesis in Fundidesulfovibrio magnetotacticus

Class: Isoprenoid biosynthesis. Proteins placed by automatic annotation (unreviewed entries).

Sub-pathway: dimethylallyl diphosphate from (2E)-4-hydroxy-3-methylbutenyl diphosphate
Step 1 of 1: 4-hydroxy-3-methylbut-2-enyl diphosphate reductase (EC 1.17.7.4). Genes: ispH (NNJEOMEG_03739, A0A6V8M1P6)
  isopentenyl diphosphate + 2 oxidized [2Fe-2S]-[ferredoxin] + H2O = (2E)-4-hydroxy-3-methylbut-2-enyl diphosphate + 2 reduced [2Fe-2S]-[ferredoxin] + 2 H(+) [RHEA:24488]
  dimethylallyl diphosphate + 2 oxidized [2Fe-2S]-[ferredoxin] + H2O = (2E)-4-hydroxy-3-methylbut-2-enyl diphosphate + 2 reduced [2Fe-2S]-[ferredoxin] + 2 H(+) [RHEA:24825]
